Lycopene catabolism

Organism: Coffea canephora
Source: Plant Reactome R-CCN-9609352; GO: lycopene catabolic process (GO:1901176)

Inferred computationally, by protein orthology, from the curated rice pathway; names of forms and residue numbers follow that pathway's proteins.

Parent pathway: Secondary metabolism

Steps (the source gives no order):

Step 1: 4,8,13-trimethylhexadeca-heptaenedial biosynthesis from lycopene
Reaction: trans-lycopene + O2 => pseudoionone + 4,8,13-trimethylhexadeca-heptaenedial
Takes place in: plastid stroma
Where:
  trans-lycopene = lycopene

Step 2: 4,9,13-trimethyltetradeca-2,4,6,8,10,12-hexaene-1,14-dial biosynthesis from lycopene
Reaction: trans-lycopene + O2 => pseudoionone + 4,9,13-trimethyltetradeca-2,4,6,8,10,12-hexaene-1,14-dial
Takes place in: plastid stroma

Step 3: 4,9-dimethyldodeca-2,4,6,8,10-pentaene-1,12-dial biosynthesis from lycopene
Reaction: trans-lycopene + O2 => pseudoionone + 4,9-dimethyldodeca-2,4,6,8,10-pentaene-1,12-dial
Takes place in: plastid stroma
Catalyst: GSCOC_T00025171001 [cytosol], carotenoid dioxygenase activity
Where:
  4,9-dimethyldodeca-2,4,6,8,10-pentaene-1,12-dial = 4,9-dimethyldodeca-2,4,6,8,10-pentaenedial

Genes (1): GSCOC_T00025171001